IMP biosynthesis via de novo pathway in Grus americana

Class: Purine metabolism. Proteins placed by automatic annotation (unreviewed entries).

Sub-pathway: 5-amino-1-(5-phospho-D-ribosyl)imidazole from N(2)-formyl-N(1)-(5-phospho-D-ribosyl)glycinamide
Step 2 of 2: phosphoribosylformylglycinamidine cyclo-ligase (EC 6.3.3.1); phosphoribosylamine--glycine ligase (EC 6.3.4.13); phosphoribosylglycinamide formyltransferase 1 (EC 2.1.2.2). Genes: Gart (GRUAME_R02159, A0A850U3A3)
  2-formamido-N(1)-(5-O-phospho-beta-D-ribosyl)acetamidine + ATP = 5-amino-1-(5-phospho-beta-D-ribosyl)imidazole + ADP + phosphate + H(+) [RHEA:23032]
  5-phospho-beta-D-ribosylamine + glycine + ATP = N(1)-(5-phospho-beta-D-ribosyl)glycinamide + ADP + phosphate + H(+) [RHEA:17453]
  N(1)-(5-phospho-beta-D-ribosyl)glycinamide + (6R)-10-formyltetrahydrofolate = N(2)-formyl-N(1)-(5-phospho-beta-D-ribosyl)glycinamide + (6S)-5,6,7,8-tetrahydrofolate + H(+) [RHEA:15053]

Sub-pathway: 5-amino-1-(5-phospho-D-ribosyl)imidazole-4-carboxamide from 5-amino-1-(5-phospho-D-ribosyl)imidazole-4-carboxylate
Step 2 of 2: adenylosuccinate lyase (EC 4.3.2.2). Genes: Adsl (GRUAME_R13854, A0A850U3H4)
  N(6)-(1,2-dicarboxyethyl)-AMP = fumarate + AMP [RHEA:16853]
  (2S)-2-[5-amino-1-(5-phospho-beta-D-ribosyl)imidazole-4-carboxamido]succinate = 5-amino-1-(5-phospho-beta-D-ribosyl)imidazole-4-carboxamide + fumarate [RHEA:23920]

Sub-pathway: IMP from 5-formamido-1-(5-phospho-D-ribosyl)imidazole-4-carboxamide
Step 1 of 1: IMP cyclohydrolase (EC 3.5.4.10); phosphoribosylaminoimidazolecarboxamide formyltransferase (EC 2.1.2.3). Genes: Atic (GRUAME_R13347, A0A850TG38)
  IMP + H2O = 5-formamido-1-(5-phospho-D-ribosyl)imidazole-4-carboxamide [RHEA:18445]
  (6R)-10-formyltetrahydrofolate + 5-amino-1-(5-phospho-beta-D-ribosyl)imidazole-4-carboxamide = 5-formamido-1-(5-phospho-D-ribosyl)imidazole-4-carboxamide + (6S)-5,6,7,8-tetrahydrofolate [RHEA:22192]
  10-formyldihydrofolate + 5-amino-1-(5-phospho-beta-D-ribosyl)imidazole-4-carboxamide = 5-formamido-1-(5-phospho-D-ribosyl)imidazole-4-carboxamide + 7,8-dihydrofolate [RHEA:59144]

Not placed at a step:
Other members. Genes: Airc (GRUAME_R01946, A0A850T5V5)
